Organism: Phyllostachys edulis
Source: MapMan bin assignment (PLAZA 5.0)

Genes assigned to this bin (2):
- PH02Gene30228
- PH02Gene34946

MapMan bin: Protein homeostasis > ubiquitin-proteasome system > 26S proteasome > 19S regulatory particle > non-ATPase components > regulatory component RPN13
Identifier: 19.2.5.2.2.12
Parent bin: Protein homeostasis > ubiquitin-proteasome system > 26S proteasome > 19S regulatory particle > non-ATPase components
